Organism: Mus musculus (translated from human by orthology)

Regulation collected from pathway and interaction resources:
- Phosphorylation at Ser1026 by Prkaca [HPRD, PhosphoSite, phosphoELM]; Prkx [HPRD, PhosphoSite, phosphoELM]

Target: Slc4a4
Identifier: E9Q8N8